Organism: Sediminihaliea albiluteola. Proteins placed by automatic annotation (unreviewed entries).

Sub-pathway: FAD from FMN
Step 1 of 1: FAD synthase (EC 2.7.7.2); riboflavin kinase (EC 2.7.1.26). Genes: ribF (H2508_14405, A0A7W2YL15)
  FMN + ATP + H(+) = FAD + diphosphate [RHEA:17237]
  riboflavin + ATP = FMN + ADP + H(+) [RHEA:14357]

Pathway: FAD biosynthesis (cofactor biosynthesis) in Sediminihaliea albiluteola.
